Organism: Molossus molossus. Proteins placed by automatic annotation (unreviewed entries).

Member: phosphatidylinositol-4,5-bisphosphate 3-kinase (EC 2.7.1.153); phosphatidylinositol 3-kinase (EC 2.7.1.137). Genes: HJG59_014241 (A0A7J8FAM9)
  a 1,2-diacyl-sn-glycero-3-phospho-(1D-myo-inositol-4,5-bisphosphate) + ATP = a 1,2-diacyl-sn-glycero-3-phospho-(1D-myo-inositol-3,4,5-trisphosphate) + ADP + H(+) [RHEA:21292]
  a 1,2-diacyl-sn-glycero-3-phospho-(1D-myo-inositol) + ATP = a 1,2-diacyl-sn-glycero-3-phospho-(1D-myo-inositol-3-phosphate) + ADP + H(+) [RHEA:12709]
  1-octadecanoyl-2-(5Z,8Z,11Z,14Z)-eicosatetraenoyl-sn-glycero-3-phospho-1D-myo-inositol 4,5-bisphosphate + ATP = 1-octadecanoyl-2-(5Z,8Z,11Z,14Z-eicosatetraenoyl)-sn-glycero-3-phospho-(1D-myo-inositol 3,4,5-triphosphate) + ADP + H(+) [RHEA:43396]
Member: phosphatidylinositol-4,5-bisphosphate 3-kinase (EC 2.7.1.153); non-specific serine/threonine protein kinase (EC 2.7.11.1); phosphatidylinositol 3-kinase (EC 2.7.1.137); phosphatidylinositol-4-phosphate 3-kinase (EC 2.7.1.154). Genes: HJG59_014242 (A0A7J8HDT0)
  a 1,2-diacyl-sn-glycero-3-phospho-(1D-myo-inositol-4,5-bisphosphate) + ATP = a 1,2-diacyl-sn-glycero-3-phospho-(1D-myo-inositol-3,4,5-trisphosphate) + ADP + H(+) [RHEA:21292]
  L-seryl-[protein] + ATP = O-phospho-L-seryl-[protein] + ADP + H(+) [RHEA:17989]
  a 1,2-diacyl-sn-glycero-3-phospho-(1D-myo-inositol) + ATP = a 1,2-diacyl-sn-glycero-3-phospho-(1D-myo-inositol-3-phosphate) + ADP + H(+) [RHEA:12709]
  a 1,2-diacyl-sn-glycero-3-phospho-(1D-myo-inositol 4-phosphate) + ATP = a 1,2-diacyl-sn-glycero-3-phospho-(1D-myo-inositol-3,4-bisphosphate) + ADP + H(+) [RHEA:18373]
Member: phosphatidylinositol-4,5-bisphosphate 3-kinase (EC 2.7.1.153); non-specific serine/threonine protein kinase (EC 2.7.11.1). Genes: HJG59_014240 (A0A7J8DCU9)
  a 1,2-diacyl-sn-glycero-3-phospho-(1D-myo-inositol-4,5-bisphosphate) + ATP = a 1,2-diacyl-sn-glycero-3-phospho-(1D-myo-inositol-3,4,5-trisphosphate) + ADP + H(+) [RHEA:21292]
  L-seryl-[protein] + ATP = O-phospho-L-seryl-[protein] + ADP + H(+) [RHEA:17989]
  1-octadecanoyl-2-(5Z,8Z,11Z,14Z)-eicosatetraenoyl-sn-glycero-3-phospho-1D-myo-inositol 4,5-bisphosphate + ATP = 1-octadecanoyl-2-(5Z,8Z,11Z,14Z-eicosatetraenoyl)-sn-glycero-3-phospho-(1D-myo-inositol 3,4,5-triphosphate) + ADP + H(+) [RHEA:43396]
Member: phosphatidylinositol-4,5-bisphosphate 3-kinase (EC 2.7.1.153); non-specific serine/threonine protein kinase (EC 2.7.11.1); phosphatidylinositol 3-kinase (EC 2.7.1.137). Genes: HJG59_014239 (A0A7J8I218)
  a 1,2-diacyl-sn-glycero-3-phospho-(1D-myo-inositol-4,5-bisphosphate) + ATP = a 1,2-diacyl-sn-glycero-3-phospho-(1D-myo-inositol-3,4,5-trisphosphate) + ADP + H(+) [RHEA:21292]
  L-seryl-[protein] + ATP = O-phospho-L-seryl-[protein] + ADP + H(+) [RHEA:17989]
  1-octadecanoyl-2-(5Z,8Z,11Z,14Z)-eicosatetraenoyl-sn-glycero-3-phospho-1D-myo-inositol 4,5-bisphosphate + ATP = 1-octadecanoyl-2-(5Z,8Z,11Z,14Z-eicosatetraenoyl)-sn-glycero-3-phospho-(1D-myo-inositol 3,4,5-triphosphate) + ADP + H(+) [RHEA:43396]
  a 1,2-diacyl-sn-glycero-3-phospho-(1D-myo-inositol) + ATP = a 1,2-diacyl-sn-glycero-3-phospho-(1D-myo-inositol-3-phosphate) + ADP + H(+) [RHEA:12709]
  1,2-dioctanoyl-sn-glycero-3-phospho-(1D-myo-inositol-4,5-bisphosphate) + ATP = 1,2-dioctanoyl-sn-glycero-3-phospho-(1D-myo-inositol-3,4,5-trisphosphate) + ADP + H(+) [RHEA:55632]
Member: phosphatidylinositol-4,5-bisphosphate 3-kinase (EC 2.7.1.153). Genes: HJG59_014240 (A0A7J8DCZ2)
  a 1,2-diacyl-sn-glycero-3-phospho-(1D-myo-inositol-4,5-bisphosphate) + ATP = a 1,2-diacyl-sn-glycero-3-phospho-(1D-myo-inositol-3,4,5-trisphosphate) + ADP + H(+) [RHEA:21292]
  1-octadecanoyl-2-(5Z,8Z,11Z,14Z)-eicosatetraenoyl-sn-glycero-3-phospho-1D-myo-inositol 4,5-bisphosphate + ATP = 1-octadecanoyl-2-(5Z,8Z,11Z,14Z-eicosatetraenoyl)-sn-glycero-3-phospho-(1D-myo-inositol 3,4,5-triphosphate) + ADP + H(+) [RHEA:43396]

Pathway: phosphatidylinositol phosphate biosynthesis (phospholipid metabolism) in Molossus molossus.
